AGORA2 Bartonella quintana RM 11: Tyrosine metabolism
Organism: Bartonella quintana RM 11
9 reactions and 14 genes.

reaction | equation | compartment | EC | gene rule | PMID
3, 4-Dihydroxyphenylethyleneglycol:NAD+ Oxidoreductase | 3,4-Dihydroxymandelaldehyde + proton + Nicotinamide adenine dinucleotide - reduced <-> 3,4-Dihydroxyphenylethyleneglycol + Nicotinamide adenine dinucleotide | cytosol | 1.1.1.1 | RM11_RS02690 | -
3-Hydroxyphenylacetate,NADH:oxygen oxidoreductase (3-hydroxylating) | 3-Hydroxyphenylacetate + proton + Nicotinamide adenine dinucleotide - reduced + O2 -> (3,4-dihydroxyphenyl)acetate + Water + Nicotinamide adenine dinucleotide | cytosol | 1.14.13.3 | MF1_RS02580 | -
4-hydroxyphenylacetate,nadh[c]:oxygen oxidoreductase (3-hydroxylating) | 4-hydroxyphenylacetate + proton + Nicotinamide adenine dinucleotide - reduced + O2 -> (3,4-dihydroxyphenyl)acetate + Water + Nicotinamide adenine dinucleotide | cytosol | 1.14.13.3 | MF1_RS02580 | -
Arogenate dehydrogenase (NAD+) | L-Arogenate + Nicotinamide adenine dinucleotide <-> Carbon dioxide + Nicotinamide adenine dinucleotide - reduced + L-tyrosine | cytosol | 1.3.1.43 | 1225179.3.1632_23.peg | -
Tyrosine Transaminase | 2-Oxoglutarate + L-tyrosine <-> 3-(4-hydroxyphenyl)pyruvate + L-glutamate | cytosol | 2.6.1.1, 2.6.1.5, 2.6.1.57, 2.6.1.9 | 1225179.3.1116_17_21.peg or 1225179.3.1116_17_21.peg | -
3-Maleylpyruvate cis-trans-isomerase | Maleylpyruvate <-> 3-Fumarylpyruvate | cytosol | - | MF1_RS03860 or MF1_RS00925 | -
prephenate dehydrogenase | Nicotinamide adenine dinucleotide + Prephenate -> 3-(4-hydroxyphenyl)pyruvate + Carbon dioxide + Nicotinamide adenine dinucleotide - reduced | cytosol | 1.3.1.12 | 1225179.3.1632_23.peg | -
PrephenateNADP+ oxidoreductase(decarboxylating) | Nicotinamide adenine dinucleotide phosphate + Prephenate -> 3-(4-hydroxyphenyl)pyruvate + Carbon dioxide + Nicotinamide adenine dinucleotide phosphate - reduced | cytosol | 1.3.1.13 | MF1_RS06355 or RM11_RS06550 | -
ATP:[protein]-L-tyrosine O-phosphotransferase (receptor-type) | ATP + proton + Protein tyrosine <-> Protein Tyrosine Phosphate + ADP | cytosol | - | WP_014924416.1 or MF1_RS04310 or WP_014923585.1 or WP_014923608.1 or MF1_RS05340 or WP_014923794.1 | -